Pathway: Galactose metabolism - Corynebacterium deserti
KEGG pathway cdx00052
Organism: Corynebacterium deserti (Prokaryotes > Bacteria > Actinomycetota > Corynebacterium)
Genes are placed on KEGG's reference pathway by orthology. The organism may not use every step.
Class: Metabolism > Carbohydrate metabolism

UDP-Galf biosynthesis, UDP-Glc => UDP-Galf (module M01004, complete in this genome):
(1) UDP-glucose <=> UDP-alpha-D-galactose (R00291, EC 5.1.3.2). Catalysed by UDP-glucose 4-epimerase: galE1 (CDES_01685), galE (CDES_08580).
(2) UDP-alpha-D-galactose <=> UDP-alpha-D-galactofuranose (R00505, EC 5.4.99.9). Catalysed by UDP-galactopyranose mutase: glf (CDES_12990).

Further reactions:
- alpha-D-Galactose => alpha-D-Galactose 1-phosphate. ATP + alpha-D-Galactose <=> ADP + alpha-D-Galactose 1-phosphate (R01092, EC 2.7.1.6). Catalysed by galactokinase: CDES_10125.
- D-Tagatose 6-phosphate <=> D-Tagatose 1,6-bisphosphate. D-Tagatose 6-phosphate + ATP <=> D-Tagatose 1,6-bisphosphate + ADP (R03236, EC 2.7.1.11). Catalysed by ATP-dependent phosphofructokinase / diphosphate-dependent phosphofructokinase: pfkA (CDES_06060).
- alpha-D-Glucose <=> alpha-D-Glucose 6-phosphate. ATP + alpha-D-Glucose <=> ADP + alpha-D-Glucose 6-phosphate (R01786, EC 2.7.1.2). Catalysed by glucokinase: CDES_09910, CDES_12020.
- Sucrose => D-Glucose + D-Fructose. Sucrose + H2O <=> D-Fructose + D-Glucose (R00801, EC 3.2.1.26). Catalysed by beta-fructofuranosidase: CDES_05400, CDES_12000.
- Raffinose => Melibiose. Raffinose + H2O <=> Melibiose + D-Fructose (R02410, EC 3.2.1.26). Catalysed by beta-fructofuranosidase: CDES_05400, CDES_12000.
- Stachyose => D-Gal alpha 1->6D-Gal alpha 1->6D-Glucose. Stachyose + H2O <=> D-Gal alpha 1->6D-Gal alpha 1->6D-Glucose + D-Fructose (R03635, EC 3.2.1.26). Catalysed by beta-fructofuranosidase: CDES_05400, CDES_12000.
- D-Glucose 1-phosphate <=> UDP-glucose. UTP + D-Glucose 1-phosphate <=> Diphosphate + UDP-glucose (R00289, EC 2.7.7.9). Catalysed by UTP--glucose-1-phosphate uridylyltransferase: CDES_04420.
- D-Glucose 1-phosphate <=> alpha-D-Glucose 6-phosphate (R00959, EC 5.4.2.2). Catalysed by phosphoglucomutase: celB (CDES_11495).

Modules complete in this genome:
- UDP-Galf biosynthesis, UDP-Glc => UDP-Galf (M01004)
